# Phagosome - Halichoeres trimaculatus (threespot wrasse)
KEGG pathway htc04145
Organism: Halichoeres trimaculatus (threespot wrasse) (Eukaryotes > Animals > Fishes > other Teleostei)
The steps and any description are KEGG's general ones. This genome's genes are matched to them by orthology.
Only part of this genome's gene assignments is listed here.
Class: Cellular Processes > Transport and catabolism

Interactions and regulation (reference wiring, genes placed by orthology):
The complex of eea1 + rab5ab group (rab5ab, rab5aa, rab5b, rab5c, 141785275 [RAB5C]) binds pik3c3.
The complex of dync1h1 group (dync1h1, dync2h1, dync1i1a, 141803967 [DYNC1I], 141807995 [DYNC1I]) + rab7a/141795169 [RAB7A] + rilp binds tubb6.

Genes:
pik3c3 (141784361): phosphatidylinositol 3-kinase [K00914; EC 2.7.1.137]
pikfyve (141808222): 1-phosphatidylinositol-3-phosphate 5-kinase [K00921; EC 2.7.1.150]
pik3ca (141788832): phosphatidylinositol-4,5-bisphosphate 3-kinase catalytic subunit alpha/beta/delta [K00922; EC 2.7.1.153]
pik3cb (141797745): phosphatidylinositol-4,5-bisphosphate 3-kinase catalytic subunit alpha/beta/delta [K00922; EC 2.7.1.153]
pik3cd (141799041): phosphatidylinositol-4,5-bisphosphate 3-kinase catalytic subunit alpha/beta/delta [K00922; EC 2.7.1.153]
141804119: phosphatidylinositol-4,5-bisphosphate 3-kinase catalytic subunit alpha/beta/delta [K00922; EC 2.7.1.153]
141811081: phosphatidylinositol-4,5-bisphosphate 3-kinase catalytic subunit alpha/beta/delta [K00922; EC 2.7.1.153]
alpi.1 (141789035): alkaline phosphatase [K01077; EC 3.1.3.1]
alpi.2 (141789053): alkaline phosphatase [K01077; EC 3.1.3.1]
alpl (141795113): alkaline phosphatase [K01077; EC 3.1.3.1]
alp3 (141797793): alkaline phosphatase [K01077; EC 3.1.3.1]
ctsba (141788199): (RefSeq) cathepsin B [K01363; EC 3.4.22.1]
cts12 (141788623): (RefSeq) digestive cysteine proteinase 2 [K01365; EC 3.4.22.15]
ctsla (141790272): (RefSeq) cathepsin La [K01365; EC 3.4.22.15]
ctsl.1 (141806322): (RefSeq) cathepsin L.1 [K01365; EC 3.4.22.15]
ctss2.1 (141800718): (RefSeq) cathepsin S, ortholog2, tandem duplicate 1 isoform X1 [K01368; EC 3.4.22.27]
141802671: cathepsin S-like [K01368; EC 3.4.22.27]
ctsk (141800721): (RefSeq) cathepsin K [K01371; EC 3.4.22.38]
141802672: cathepsin K-like [K01371; EC 3.4.22.38]
ctsd (141787498): cathepsin D [K01379; EC 3.4.23.5]
napsa (141809559): cathepsin D [K01379; EC 3.4.23.5]
dnm3a (141788918): dynamin 1/3 [K01528; EC 3.6.5.5]
141789931: dynamin 1/3 [K01528; EC 3.6.5.5]
dnm3b (141803989): dynamin 1/3 [K01528; EC 3.6.5.5]
dnm1a (141805090): dynamin 1/3 [K01528; EC 3.6.5.5]
atp6v1h (141804758): V-type H+-transporting ATPase subunit H [K02144]
141792088: V-type H+-transporting ATPase subunit A [K02145; EC 7.1.2.2]
atp6v1ab (141807555): V-type H+-transporting ATPase subunit A [K02145; EC 7.1.2.2]
141787309: V-type proton ATPase subunit d 1 [K02146]
atp6v1b2a (141795623): V-type H+-transporting ATPase subunit B [K02147]
atp6v1b2b (141805261): V-type H+-transporting ATPase subunit B [K02147]
atp6v1d (141802009): V-type H+-transporting ATPase subunit D [K02149]
atp6v1e1a (141796962): V-type H+-transporting ATPase subunit E [K02150]
atp6v1e1b (141810556): V-type H+-transporting ATPase subunit E [K02150]
atp6v1f (141810581): V-type H+-transporting ATPase subunit F [K02151]
atp6v1g1 (141805393): V-type H+-transporting ATPase subunit G [K02152]
atp6v0e1 (141793768): V-type H+-transporting ATPase subunit e [K02153]
atp6v0e2 (141805380): V-type H+-transporting ATPase subunit e [K02153]
141785637: V-type H+-transporting ATPase subunit a [K02154]
atp6v0a2b (141791000): V-type H+-transporting ATPase subunit a [K02154]
tcirg1b (141793425): V-type H+-transporting ATPase subunit a [K02154]
atp6v0a2a (141805372): V-type H+-transporting ATPase subunit a [K02154]
atp6v0a1a (141809335): V-type H+-transporting ATPase subunit a [K02154]
atp6v0cb (141785198): V-type H+-transporting ATPase 16kDa proteolipid subunit [K02155]
atp6v0ca (141810235): V-type H+-transporting ATPase 16kDa proteolipid subunit [K02155]
141788575: phosphoinositide-3-kinase regulatory subunit alpha/beta/delta [K02649]
pik3r3b (141789479): phosphoinositide-3-kinase regulatory subunit alpha/beta/delta [K02649]
141789959: phosphoinositide-3-kinase regulatory subunit alpha/beta/delta [K02649]
141804376: phosphoinositide-3-kinase regulatory subunit alpha/beta/delta [K02649]
pik3r2 (141804899): phosphoinositide-3-kinase regulatory subunit alpha/beta/delta [K02649]
pik3r1 (141805236): phosphoinositide-3-kinase regulatory subunit alpha/beta/delta [K02649]
atp6v0b (141804801): V-type H+-transporting ATPase 21kDa proteolipid subunit [K03661]
atp6ap1b (141799317): V-type H+-transporting ATPase S1 subunit [K03662]
atp6ap1a (141800021): V-type H+-transporting ATPase S1 subunit [K03662]
141796257: LOW QUALITY PROTEIN: mannose-binding protein C-like [K03991]
141784092: dynactin 1 [K04648]
dctn1b (141806254): dynactin 1 [K04648]
cftr (141796443): cystic fibrosis transmembrane conductance regulator [K05031; EC 5.6.1.6]
tlr1 (141793319): toll-like receptor 1 [K05398]
tap1 (141800432): ATP-binding cassette, subfamily B (MDR/TAP), member 2 [K05653; EC 7.4.2.14]
tap2t (141785412): ATP-binding cassette, subfamily B (MDR/TAP), member 3 [K05654; EC 7.4.2.14]
tap2a (141803509): ATP-binding cassette, subfamily B (MDR/TAP), member 3 [K05654; EC 7.4.2.14]
141790945: actin beta/gamma 1 [K05692]
actb1 (141803016): actin beta/gamma 1 [K05692]
actb2 (141809723): actin beta/gamma 1 [K05692]
141804595: integrin beta 1 [K05719]
itgb1a (141807350): integrin beta 1 [K05719]
syk (141805939): spleen tyrosine kinase [K05855; EC 2.7.10.2]
cd36 (141810376): CD36 antigen [K06259]
141785557: integrin alpha M [K06461]
itgb2 (141808702): integrin beta 2 [K06464]
itga2.2 (141789820): integrin alpha 2 [K06481]
itga5 (141799390): integrin alpha 5 [K06484]
itgav (141808119): integrin alpha V [K06487]
141785033: integrin beta 3 [K06493]
itgb3a (141810128): integrin beta 3 [K06493]
cd63 (141799332): CD63 antigen [K06497]
141798008: high affinity immunoglobulin gamma Fc receptor I [K06498]
lamp1a (141788120): lysosomal-associated membrane protein 1/2 [K06528]
lamp2 (141793325): lysosomal-associated membrane protein 1/2 [K06528]
lamp1b (141808820): lysosomal-associated membrane protein 1/2 [K06528]
itgb5 (141808057): integrin beta 5 [K06588]
141803269: major histocompatibility complex class I-related protein 1-like [K06751]
sec61g (141807740): protein transport protein SEC61 subunit gamma and related proteins [K07342]
tubb6 (141807371): tubulin, beta 6 class V [K07375]
141807915: Ras-related C3 botulinum toxin substrate 2 [K07860]
rab27a (141787761): Ras-related protein Rab-27A [K07885]
141790319: Ras-related protein Rab-27B [K07886]
rab27b (141805250): Ras-related protein Rab-27B [K07886]
rab5ab (141800372): Ras-related protein Rab-5A [K07887]
rab5aa (141803175): Ras-related protein Rab-5A [K07887]
rab5b (141808234): Ras-related protein Rab-5B [K07888]
141785275: Ras-related protein Rab-5C [K07889]
rab5c (141809159): Ras-related protein Rab-5C [K07889]
rab7a (141787743): ras-related protein Rab-7a [K07897; EC 3.6.5.2]
141795169: ras-related protein rab7-like [K07897; EC 3.6.5.2]
cyba (141788073): cytochrome b-245, alpha polypeptide [K08009]
ncf2 (141807695): neutrophil cytosolic factor 2 [K08010]
ncf1 (141791826): neutrophil cytosolic factor 1 [K08011]
ncf4 (141787173): neutrophil cytosolic factor 4 [K08012]
canx (141793299): (RefSeq) calnexin [K08054]
calr (141789610): (RefSeq) calreticulin isoform X1 [K08057]
calr3b (141804808): (RefSeq) calreticulin 3b [K08057]
pik3r4 (141800898): phosphoinositide-3-kinase, regulatory subunit 4 [K08333; EC 2.7.11.1]
becn1 (141785546): beclin [K08334]
atg12 (141800987): ubiquitin-like protein ATG12 [K08336]
atg7 (141797733): ubiquitin-like modifier-activating enzyme ATG7 [K08337]
atg5 (141800756): autophagy-related protein 5 [K08339]
141788357: gamma-aminobutyric acid receptor-associated protein-like 2 [K08341]
atg4da (141786382): cysteine protease ATG4 [K08342; EC 3.4.22.-]
atg4b (141789282): cysteine protease ATG4 [K08342; EC 3.4.22.-]
atg4c (141789637): cysteine protease ATG4 [K08342; EC 3.4.22.-]
141808975: cysteine protease ATG4 [K08342; EC 3.4.22.-]
atg3 (141785954): ubiquitin-like-conjugating enzyme ATG3 [K08343]
stx7l (141801483): syntaxin 7 [K08488]
stx18 (141787339): syntaxin 18 [K08492]
snap23.1 (141806985): synaptosomal-associated protein 23 [K08508]
vamp7 (141793482): vesicle-associated membrane protein 7 [K08515]
sec22bb (141788527): vesicle transport protein SEC22 [K08517]
sec22ba (141804074): vesicle transport protein SEC22 [K08517]
sec61b (141801366): protein transport protein SEC61 subunit beta [K09481]
m6pr (141801447): cation-dependent mannose-6-phosphate receptor [K10089]
dync1h1 (141806463): dynein cytoplasmic 1 heavy chain [K10413]
dync2h1 (141797619): dynein cytoplasmic 2 heavy chain [K10414]
dync1i1a (141802751): dynein cytoplasmic 1 intermediate chain [K10415]
141803967: dynein cytoplasmic 1 intermediate chain [K10415]
141807995: dynein cytoplasmic 1 intermediate chain [K10415]
dync2li1 (141795054): dynein cytoplasmic 2 light intermediate chain [K10417]
dynll1 (141790669): dynein light chain LC8-type [K10418]
dynll2b (141792120): dynein light chain LC8-type [K10418]
dynll2a (141797611): dynein light chain LC8-type [K10418]
dynlrb1 (141792705): dynein light chain roadblock-type [K10419]
141797076: dynein light chain roadblock-type [K10419]
dynlt1b (141801946): dynein light chain Tctex-type 1/3 [K10420]
dynlt3 (141808415): dynein light chain Tctex-type 1/3 [K10420]
dctn2 (141796060): dynactin 2 [K10424]
dctn3 (141800159): dynactin 3 [K10425]
dctn4 (141793733): dynactin 4 [K10426]
dctn5 (141809575): dynactin 5 [K10427]
map1lc3cl (141793346): microtubule-associated protein 1 light chain [K10435]
map1lc3a (141796899): microtubule-associated protein 1 light chain [K10435]
map1lc3b (141797084): microtubule-associated protein 1 light chain [K10435]
map1lc3c (141809482): microtubule-associated protein 1 light chain [K10435]
sec61a1a (141796539): protein transport protein SEC61 subunit alpha [K10956]
141796880: protein transport protein SEC61 subunit alpha [K10956]
anpeplb (141796039): alanyl (membrane) aminopeptidase-like b isoform X1 [K11140; EC 3.4.11.2]
hgs (141808983): hepatocyte growth factor-regulated tyrosine kinase substrate [K12182]
eea1 (141796408): early endosome antigen 1 [K12478]
nos1 (141790234): nitric-oxide synthase, brain [K13240; EC 1.14.13.39]
stx4 (141785617): syntaxin 4 [K13502]
vamp2 (141791864): vesicle-associated membrane protein 2 [K13504]
141803030: vesicle-associated membrane protein 2 [K13504]
vamp3 (141788086): vesicle-associated membrane protein 3 [K13505]
141800893: syntaxin 12/13 [K13813]
stx12 (141803558): syntaxin 12/13 [K13813]
coro1a (141809553): coronin-1A [K13882]
rilp (141797490): Rab-interacting lysosomal protein [K13883]
marco (141808398): macrophage receptor with collagenous structure [K13884]
scarb1 (141805620): scavenger receptor class B, member 1 [K13885]
141805329: lysozyme C [K13915; EC 3.2.1.17]
actr1b (141805845): centractin [K16575]
actr10 (141801497): actin-related protein 10 [K16576]
thbs1b (141801782): thrombospondin 1 [K16857]
thbs1a (141806871): thrombospondin 1 [K16857]
atg16l1 (141798153): autophagy-related protein 16-1 [K17890]
rubcn (141788779): run domain Beclin-1 interacting and cysteine-rich containing protein [K19330]
141789952: Rab5 GDP/GTP exchange factor [K20131]
rabgef1 (141792064): Rab5 GDP/GTP exchange factor [K20131]
rabgef1l (141798108): Rab5 GDP/GTP exchange factor [K20131]
vps11 (141792137): vacuolar protein sorting-associated protein 11 [K20179]
vps16 (141785838): vacuolar protein sorting-associated protein 16 [K20180]
vps18 (141802232): vacuolar protein sorting-associated protein 18 [K20181]
vps33a (141791021): vacuolar protein sorting-associated protein 33A [K20182]
vps39 (141806799): Vam6/Vps39-like protein vacuolar protein sorting-associated protein 39 [K20183]
vps41 (141807291): vacuolar protein sorting-associated protein 41 [K20184]
mon1a (141787628): vacuolar fusion protein MON1 [K20195]
mon1bb (141810067): vacuolar fusion protein MON1 [K20195]
atg16l2 (141797513): autophagy-related protein 16-2 [K20868]
uvrag (141792244): UV radiation resistance-associated gene protein [K21249]
cybb (141785847): NADPH oxidase 2 [K21421; EC 1.-.-.-]
hvcn1 (141793005): voltage-gated hydrogen channel 1 [K22644]
dnm2b (141801880): dynamin 2 [K23484; EC 3.6.5.5]
dnm2a (141809125): dynamin 2 [K23484; EC 3.6.5.5]
141791568: bactericidal permeability-increasing protein [K25374]
bpifcl (141799597): bactericidal permeability-increasing protein [K25374]
ccz1 (141784724): vacuolar fusion protein CCZ1, animal type [K27045]
gapvd1 (141790218): GTPase-activating protein and VPS9 domain-containing protein 1 [K27566]
